EMBL GEMs Methylosarcina fibrata AML C10: Transport, Outer Membrane
Organism: Methylosarcina fibrata AML C10
19 reactions and 11 genes.
The model file names no subsystems; reactions are grouped by the subsystem or pathway that their identifiers have in BiGG, VMH, KEGG or MetaCyc, so a group may be only a fragment of its pathway.

1. 3,4DHBZt2
   3,4-Dihydroxybenzoate [extracellular space] <=> 3,4-Dihydroxybenzoate [periplasm]

2. 4-Hydroxybenzoate transport (extracellular)
   4-Hydroxybenzoate [extracellular space] <=> 4-Hydroxybenzoate [periplasm]
   Genes: WP_020561814.1 or WP_083918179.1

3. Adenosine transport via diffusion (extracellular to periplasm)
   Adenosine [extracellular space] <=> Adenosine [periplasm]

4. Arsenate transporter (extracellular to periplasm)
   Arsenate [extracellular space] <=> Arsenate [periplasm]
   Genes: WP_020561814.1 or WP_083918179.1

5. CHOLS LPAREN ex RPAREN
   Choline sulfate [extracellular space] <=> Choline sulfate [periplasm]
   Genes: WP_026223284.1

6. Deoxyadenosine transport via diffusion (extracellular to periplasm)
   Deoxyadenosine [extracellular space] <=> Deoxyadenosine [periplasm]

7. Deoxycytidine transport via diffusion (extracellular to periplasm)
   Deoxycytidine [extracellular space] <=> Deoxycytidine [periplasm]

8. Guanine transport via diffusion (extracellular to periplasm)
   Guanine [extracellular space] <=> Guanine [periplasm]
   Genes: WP_020561814.1 or WP_083918179.1

9. 4-hydroxyphenylacetate transport via diffusion (extracellular to periplasm)
   4-Hydroxyphenylacetate [extracellular space] <=> 4-Hydroxyphenylacetate [periplasm]

10. Inosine transport via diffusion (extracellular to periplasm)
   Inosine [extracellular space] <=> Inosine [periplasm]

11. KDO(2)-lipid IV A transport via vector (periplasm to extracellular)
   KDO(2)-lipid IV(A) [periplasm] => KDO(2)-lipid IV(A) [extracellular space]

12. Oxalate:Formate antiporter (extracellular to periplasm)
   Oxalate [extracellular space] <=> Oxalate [periplasm]
   Genes: WP_020561814.1 or WP_083918179.1

13. Salmochelin S4 Fe III transport via ton system extracellular
   H+ [periplasm] + Salmochelin-S4-Fe-III [extracellular space] => H+ [cytosol] + Salmochelin-S4-Fe-III [periplasm]
   Genes: WP_020561413.1 and WP_020561415.1 and WP_020562241.1 and WP_020565832.1

14. Toluene  outer membrane porin transport
   Toluene [extracellular space] <=> Toluene [periplasm]
   Genes: WP_020561814.1 or WP_083918179.1

15. Uridine transport via diffusion (extracellular to periplasm)
   Uridine [extracellular space] <=> Uridine [periplasm]

16. Novobiocin transport via diffusion (extracellular to periplasm)
   Novobiocin [extracellular space] <=> Novobiocin [periplasm]
   Genes: none (spontaneous)

17. Novobiocin transport via TolC system
   H+ [periplasm] + Novobiocin [periplasm] => H+ [cytosol] + Novobiocin [extracellular space]
   Genes: (WP_020561916.1 and WP_020562681.1 and WP_020562682.1) or (WP_020561916.1 and WP_020562682.1 and WP_020565096.1)

18. Rifampin transport via diffusion (extracellular to periplasm)
   Rifampin [extracellular space] <=> Rifampin [periplasm]
   Genes: none (spontaneous)

19. Rifampin transport via TolC system
   H+ [periplasm] + Rifampin [periplasm] => H+ [cytosol] + Rifampin [extracellular space]
   Genes: (WP_020561916.1 and WP_020562681.1 and WP_020562682.1) or (WP_020561916.1 and WP_020562682.1 and WP_020565096.1)

Genes: WP_020561814.1, WP_083918179.1, WP_026223284.1, WP_020561916.1, WP_020562681.1, WP_020562682.1, WP_020565096.1, WP_020561413.1, WP_020561415.1, WP_020562241.1, WP_020565832.1